Glycerolipid metabolism in Notothenia coriiceps

Class: Lipid metabolism. Proteins placed by automatic annotation (unreviewed entries).

Member: diacylglycerol kinase (ATP) (EC 2.7.1.107); acylglycerol kinase (EC 2.7.1.94); ceramide kinase (EC 2.7.1.138). Genes: agk (A0A6I9NBX4)
  a 1,2-diacyl-sn-glycerol + ATP = a 1,2-diacyl-sn-glycero-3-phosphate + ADP + H(+) [RHEA:10272]
  1,2-di-(9Z-octadecenoyl)-sn-glycerol + ATP = 1,2-di-(9Z-octadecenoyl)-sn-glycero-3-phosphate + ADP + H(+) [RHEA:40327]
  a monoacylglycerol + ATP = a monoacyl-sn-glycero-3-phosphate + ADP + H(+) [RHEA:19293]
  1-hexadecanoyl-sn-glycerol + ATP = 1-hexadecanoyl-sn-glycero-3-phosphate + ADP + H(+) [RHEA:43308]
  N-(hexanoyl)sphing-4-enine + ATP = N-hexanoylsphing-4-enine 1-phosphate + ADP + H(+) [RHEA:43312]
  2-(5Z,8Z,11Z,14Z-eicosatetraenoyl)-glycerol + ATP = 2-(5Z,8Z,11Z,14Z-eicosatetraenoyl)-sn-glycero-3-phosphate + ADP + H(+) [RHEA:43316]
  an N-acylsphing-4-enine + ATP = an N-acylsphing-4-enine 1-phosphate + ADP + H(+) [RHEA:17929]
  a 2-acylglycerol + ATP = a 2-acyl-sn-glycerol 3-phosphate + ADP + H(+) [RHEA:39847]
  a 1-acyl-sn-glycerol + ATP = a 1-acyl-sn-glycero-3-phosphate + ADP + H(+) [RHEA:33747]
  1-(5Z,8Z,11Z,14Z-eicosatetraenoyl)-sn-glycerol + ATP = 1-(5Z,8Z,11Z,14Z-eicosatetraenoyl)-sn-glycero-3-phosphate + ADP + H(+) [RHEA:43328]
  1-(9Z-octadecenoyl)-sn-glycerol + ATP = 1-(9Z-octadecenoyl)-sn-glycero-3-phosphate + ADP + H(+) [RHEA:41079]
Member: diacylglycerol kinase (ATP) (EC 2.7.1.107). Genes: dgkab (A0A6I9NYP7)
  a 1,2-diacyl-sn-glycerol + ATP = a 1,2-diacyl-sn-glycero-3-phosphate + ADP + H(+) [RHEA:10272]
  1,2-di-(9Z-octadecenoyl)-sn-glycerol + ATP = 1,2-di-(9Z-octadecenoyl)-sn-glycero-3-phosphate + ADP + H(+) [RHEA:40327]
  1-octadecanoyl-2-(5Z,8Z,11Z,14Z-eicosatetraenoyl)-sn-glycerol + ATP = 1-octadecanoyl-2-(5Z,8Z,11Z,14Z-eicosatetraenoyl)-sn-glycero-3-phosphate + ADP + H(+) [RHEA:40323]
  1,2-didecanoyl-sn-glycerol + ATP = 1,2-didecanoyl-sn-glycero-3-phosphate + ADP + H(+) [RHEA:43428]
Member: diacylglycerol kinase (ATP) (EC 2.7.1.107). Genes: dgke (A0A6I9MQS2)
  a 1,2-diacyl-sn-glycerol + ATP = a 1,2-diacyl-sn-glycero-3-phosphate + ADP + H(+) [RHEA:10272]
  1,2-di-(9Z-octadecenoyl)-sn-glycerol + ATP = 1,2-di-(9Z-octadecenoyl)-sn-glycero-3-phosphate + ADP + H(+) [RHEA:40327]
  1-octadecanoyl-2-(9Z,12Z)-octadecadienoyl-sn-glycerol + ATP = 1-octadecanoyl-2-(9Z,12Z-octadecadienoyl)-sn-glycero-3-phosphate + ADP + H(+) [RHEA:40339]
  1-eicosanoyl-2-(5Z,8Z,11Z,14Z)-eicosatetraenoyl-sn-glycerol + ATP = 1-eicosanoyl-2-(5Z,8Z,11Z,14Z)-eicosatetraenoyl-sn-glycero-3-phosphate + ADP + H(+) [RHEA:40331]
  1,2-di-(5Z,8Z,11Z,14Z)-eicosatetraenoyl-sn-glycerol + ATP = 1,2-di-(5Z,8Z,11Z,14Z)-eicosatetraenoyl-sn-glycero-3-phosphate + ADP + H(+) [RHEA:40351]
  1-hexadecanoyl-2-(5Z,8Z,11Z,14Z-eicosatetraenoyl)-sn-glycerol + ATP = 1-hexadecanoyl-2-(5Z,8Z,11Z,14Z-eicosatetraenoyl)-sn-glycero-3-phosphate + ADP + H(+) [RHEA:40335]
  1,2-di-(9Z,12Z-octadecadienoyl)-sn-glycerol + ATP = 1,2-di-(9Z,12Z-octadecadienoyl)-sn-glycero-3-phosphate + ADP + H(+) [RHEA:40355]
Member. Genes: LOC104949364 (A0A6I9NHL5)
  1,2-di-(9Z-octadecenoyl)-sn-glycerol + ATP = 1,2-di-(9Z-octadecenoyl)-sn-glycero-3-phosphate + ADP + H(+) [RHEA:40327]
Member: diacylglycerol kinase (ATP) (EC 2.7.1.107). Genes: LOC104965273 (A0A6I9PY35)
  1,2-di-(9Z-octadecenoyl)-sn-glycerol + ATP = 1,2-di-(9Z-octadecenoyl)-sn-glycero-3-phosphate + ADP + H(+) [RHEA:40327]
  a 1,2-diacyl-sn-glycerol + ATP = a 1,2-diacyl-sn-glycero-3-phosphate + ADP + H(+) [RHEA:10272]
Member: diacylglycerol kinase (ATP) (EC 2.7.1.107). Genes: dgkab (A0A6I9NR19), dgkb (A0A6I9PM99)
  1,2-di-(9Z-octadecenoyl)-sn-glycerol + ATP = 1,2-di-(9Z-octadecenoyl)-sn-glycero-3-phosphate + ADP + H(+) [RHEA:40327]
  a 1,2-diacyl-sn-glycerol + ATP = a 1,2-diacyl-sn-glycero-3-phosphate + ADP + H(+) [RHEA:10272]
  1-octadecanoyl-2-(5Z,8Z,11Z,14Z-eicosatetraenoyl)-sn-glycerol + ATP = 1-octadecanoyl-2-(5Z,8Z,11Z,14Z-eicosatetraenoyl)-sn-glycero-3-phosphate + ADP + H(+) [RHEA:40323]
  1,2-didecanoyl-sn-glycerol + ATP = 1,2-didecanoyl-sn-glycero-3-phosphate + ADP + H(+) [RHEA:43428]
